starch biosynthesis

Organism: Theobroma cacao
Source: CocoaCyc enzyme list, placed on PMN pathways by enzyme name (computationally predicted pathway/genome database)

Reaction steps:
1. β-D-fructofuranose 6-phosphate <=> α-D-glucose 6-phosphate (EC 5.3.1.9; PGLUCISOM-RXN)
   enzyme: glucose-6-phosphate isomerase, encoded by Thecc.08G068600, Thecc.08G025500
2. D-glucopyranose 6-phosphate <=> α-D-glucopyranose 1-phosphate (EC 5.4.2.2; PHOSPHOGLUCMUT-RXN)
   enzyme: phosphoglucomutase, encoded by Thecc.10G075100, Thecc.03G027000, Thecc.03G166400, Thecc.02G288300, Thecc.02G286500
3. H+ + α-D-glucopyranose 1-phosphate + ATP => ADP-α-D-glucose + diphosphate (EC 2.7.7.27; GLUC1PADENYLTRANS-RXN)
   enzyme: glucose-1-phosphate adenylyltransferase, encoded by Thecc.10G143500, Thecc.02G082600, Thecc.05G000900, Thecc.01G328400, Thecc.01G201500, Thecc.08G030900, Thecc.04G225500
4. ADP-α-D-glucose + a (1→4)-α-D-glucan => ADP + a (1→4)-α-D-glucan (EC 2.4.1.21; GLYCOGENSYN-RXN)
   enzyme: glycogen synthase, encoded by Thecc.06G155000, Thecc.06G220800, Thecc.01G081900, Thecc.03G199900, Thecc.04G083100, Thecc.04G083300
5. a (1→4)-α-D-glucan => a (1,6)-α-D-glucosyl-(1,4)-α-glucan (EC 2.4.1.18; RXN-14371)
   enzyme: 1,4-alpha-glucan branching enzyme, encoded by Thecc.08G059600, Thecc.07G031600, Thecc.05G083400
6. n (1,6)-α-D-glucosyl-(1,4)-α-glucan + n H2O => n maltooligosaccharide + n (1,6)-α-D-glucosyl-(1,4)-α-glucan (EC 3.2.1.68; RXN-14380)
   enzyme: Isoamylase, encoded by Thecc.01G283700, Thecc.09G189800, Thecc.08G101600
7. n (1,6)-α-D-glucosyl-(1,4)-α-glucan => n amylopectin (RXN-14374; location: chloroplast stroma)
   no enzyme is linked to this step in the database
8. ADP-α-D-glucose + n (1→4)-α-D-glucan => ADP + n α-amylose (EC 2.4.1.242; RXN-14378)
   no enzyme is linked to this step in the database
   follows step 4
9. n α-amylose => n amylopectin (EC 2.4.1.18; RXN-14372)
   no enzyme is linked to this step in the database
10. n amylopectin + α-amylose => n starch (RXN-14373)
   no enzyme is linked to this step in the database
   follows step 8, 7

Genes (26): Thecc.08G068600, Thecc.08G025500, Thecc.10G075100, Thecc.03G027000, Thecc.03G166400, Thecc.02G288300, Thecc.02G286500, Thecc.10G143500, Thecc.02G082600, Thecc.05G000900, Thecc.01G328400, Thecc.01G201500, Thecc.08G030900, Thecc.04G225500, Thecc.06G155000, Thecc.06G220800, Thecc.01G081900, Thecc.03G199900, Thecc.04G083100, Thecc.04G083300, Thecc.08G059600, Thecc.07G031600, Thecc.05G083400, Thecc.01G283700, Thecc.09G189800, Thecc.08G101600

Identifier: PWY-622
Pathway class: Glycogen and Starch Biosynthesis
Part of: superpathway of sucrose and starch metabolism I (non-photosynthetic tissue)
Linked pathways: 3-phospho-D-glycerate -> Calvin-Benson-Bassham cycle; β-D-fructofuranose 6-phosphate -> Calvin-Benson-Bassham cycle; starch -> starch degradation II
Expected taxonomic range: Rhodophyta; Cyanobacteriota; Viridiplantae
Evidence in the reference record: experimental
References: PMID 10929100, 18400487, 23393426, 18815382, 11208806, 21185717, 12239416

Summary (from the reference record of this pathway):
General Background Glycogen and starch, megadalton-sized glucose polymers, are the major reservoir of readily available energy and carbon compounds in most living organisms, ranging from archaea, eubacteria and yeasts, up to higher eukaryotes including plants and animals. Only parasites seem to lack enzymes for the metabolism of these compounds [PMID 12175798]. The linkages between the glucose units in glycogen are comprised of approximately 90% α-1,4 linkages, with the remainder being α-1,6 branch glucosyl linkages. The average chain length is about 12 to 14 glucose units. T he structure of starch in higher plants differs from that of glycogen in animals and bacteria in that amylopectin, a major component of starch, has a highly organized structure designated as tandem-cluster structure, in which the structural unit clusters are tandem-linked to form amylopectin molecules. The tandem-cluster structure of amylopectin is considered to be synthesized by concerted reactions catalyzed by three classes of enzymes, i.e. starch synthase, starch branching enzyme and starch debranching enzyme, each of which is composed of multiple isozymes having different contribution to the cluster structure. In contrast, it is generally accepted that glycogen can be synthesized by a single form of glycogen synthase and glycogen branching enzyme in animals and bacteria. Glycogen and starch synthases are classified in two large and distinct famillies: the mammalian and yeast enzymes utilize UDP-α-D-glucose as the glucosyl group donor (see glycogen biosynthesis), while bacterial and plant enzymes prefer ADP-α-D-glucose (see glycogen biosynthesis I (from ADP-D-Glucose) and starch biosynthesis). It has been reported that cyanobacteria synthesize glycogen while red algae produce floridean-starch with structure that is intermediate between starch and glycogen, and that green algae accumulate amylopectin-like polysaccharides. However, some cyanobacteria have distinct α-polyglucans (which were designated as semi-amylopectin), making them a transition point between glycogen and starch biosynthesis [PMID 15695453]. About This Pathway Starch is an α-glucan. Its counter part in animals is glycogen. There are two types of starch: amylose and amylopectin. Amylose contains up to several thousand α-glucosyl units linked almost exclusively in α(1->4) linkage with very few branches of α(1->6) linkage. Amylose accounts for 30% of starch. Amylopectin, on the other hand is a much more branched molecule and contains up to several million glucosyl residues. Amylopectin accounts for 70% of starch. Starch is synthesized in plastids, including chloroplasts in photosynthetic tissues and amyloplasts in non-photosynthetic tissues such as seeds, roots, and tubers. Starch synthesized in chloroplasts of photosynthetic tissues is degraded to hexoses during the dark period. The derived hexoses are exported to the cytosol and used in sucrose synthesis. But the majority of hexoses derived from starch degradation are converted to triose phosphate which is then transported to the cytosol for sucrose synthesis. Sucrose can be readily transported to non-photosynthetic tissues to support plant growth or for starch synthesis in amyloplasts. The starch biosynthesis pathway depicted here includes both chloroplast and amyloplast pathways. The starting point for chloroplast pathway is fructose-6-phosphate, a product of photosynthetic carbon fixation. The starting point for amyloplast pathway is glucose-1-phosphate, a product of sucrose degradation. Studies from potato, pea, and maize indicate that glucose-6-phosphate, in addition to glucose-1-phosphate, can be imported into the amyloplast and can serve as the starting point for starch biosynthesis [PMID 10929100].
